Organism: Paraburkholderia dioscoreae. Proteins placed by automatic annotation (unreviewed entries).

Sub-pathway: FAD from FMN
Step 1 of 1: FAD synthase (EC 2.7.7.2); riboflavin kinase (EC 2.7.1.26). Genes: ribF (PDMSB3_3555, A0A5Q4ZCH6)
  FMN + ATP + H(+) = FAD + diphosphate [RHEA:17237]
  riboflavin + ATP = FMN + ADP + H(+) [RHEA:14357]

Pathway: FAD biosynthesis (cofactor biosynthesis) in Paraburkholderia dioscoreae.
